A KEGG organism pathway
Organism: Rathayibacter festucae (Prokaryotes > Bacteria > Actinomycetota > Rathayibacter)
The steps and any description are KEGG's general ones. This genome's genes are matched to them by orthology.

## Reactions
- 3-Hydroxy-3-(4-methylpent-3-en-1-yl)glutaryl-CoA => 7-Methyl-3-oxo-6-octenoyl-CoA. 3-Hydroxy-3-(4-methylpent-3-en-1-yl)glutaryl-CoA <=> 7-Methyl-3-oxo-6-octenoyl-CoA + Acetate (R08090, EC 4.1.3.4). Catalysed by hydroxymethylglutaryl-CoA lyase: C1I64_13290, C1I64_16850.
- 7-Methyl-3-oxo-6-octenoyl-CoA => 5-Methylhex-4-enoyl-CoA. 7-Methyl-3-oxo-6-octenoyl-CoA + CoA <=> 5-Methylhex-4-enoyl-CoA + Acetyl-CoA (R08091, EC 2.3.1.16). Catalysed by acetyl-CoA acyltransferase: C1I64_05690.
- 3-Hydroxy-5-methylhex-4-enoyl-CoA => 5-Methyl-3-oxo-4-hexenoyl-CoA. 3-Hydroxy-5-methylhex-4-enoyl-CoA + NAD+ <=> 5-Methyl-3-oxo-4-hexenoyl-CoA + NADH + H+ (R08094, EC 1.1.1.35). Catalysed by 3-hydroxyacyl-CoA dehydrogenase: C1I64_07955.
- 5-Methyl-3-oxo-4-hexenoyl-CoA => 3-Methylcrotonyl-CoA. 5-Methyl-3-oxo-4-hexenoyl-CoA + CoA <=> 3-Methylcrotonyl-CoA + Acetyl-CoA (R08095, EC 2.3.1.16). Catalysed by acetyl-CoA acyltransferase: C1I64_05690.

The pathway described above: Pinene, camphor and geraniol degradation - Rathayibacter festucae
KEGG pathway rfs00907
Class: Metabolism > Metabolism of terpenoids and polyketides
